Glyoxylate cycle in Mycolicibacterium helvum

Class: Carbohydrate metabolism. Proteins placed by automatic annotation (unreviewed entries).

Sub-pathway: (S)-malate from isocitrate
Step 2 of 2: malate synthase (EC 2.3.3.9). Genes: glcB (MHEL_53400, A0A7I7TD48)
  glyoxylate + acetyl-CoA + H2O = (S)-malate + CoA + H(+) [RHEA:18181]
